Clade-specific metabolism > Brassicaceae > glucosinolate biosynthesis > benzenic and indolic core structure > glutathione S-transferase
Lactuca sativa, MapMan bin assignment (PLAZA 5.0)

Identifier: 30.1.1.6.4
Parent bin: Clade-specific metabolism > Brassicaceae > glucosinolate biosynthesis > benzenic and indolic core structure

Genes assigned to this bin (1):
- Lsat_1_v5_gn_7_30140
